MapMan bin: Chromatin organisation > post-translational histone modification > histone acetylation > NuA4 histone acetyltransferase complex > TINTIN module
Species: Cenchrus purpureus
Database: MapMan bin assignment (PLAZA 5.0)
Identifier: 12.3.1.1.3
Parent bin: Chromatin organisation > post-translational histone modification > histone acetylation > NuA4 histone acetyltransferase complex
Child terms with annotated genes: Chromatin organisation > post-translational histone modification > histone acetylation > NuA4 histone acetyltransferase complex > TINTIN module > component EAF7 (1); Chromatin organisation > post-translational histone modification > histone acetylation > NuA4 histone acetyltransferase complex > TINTIN module > methylation reader component MRG (1)

Chromatin organisation > post-translational histone modification > histone acetylation > NuA4 histone acetyltransferase complex > TINTIN module > component EAF7 (1):
GWHGAORA038524

Chromatin organisation > post-translational histone modification > histone acetylation > NuA4 histone acetyltransferase complex > TINTIN module > methylation reader component MRG (1):
GWHGAORA016237
